EMBL GEMs Deinococcus phoenicis 1P10ME: Nucleotide Salvage Pathway
Organism: Deinococcus phoenicis 1P10ME
107 reactions and 65 genes.
The model file names no subsystems; reactions are grouped by the subsystem or pathway that their identifiers have in BiGG, VMH, KEGG or MetaCyc, so a group may be only a fragment of its pathway.

- 2',3'-Cyclic UMP + H2O → 3'-UMP + H+ in the periplasm. 2',3'-cyclic-nucleotide phosphodiesterase (UMP) (periplasm) (EC 3.1.4.16), encoded by WP_081790905.1.
- 3'-UMP + H2O → Phosphate + Uridine in the periplasm. 3'-nucleotidase (UMP) (periplasm) (EC 3.1.3.6), encoded by WP_081790905.1.
- 2',3'-Cyclic CMP + H2O → 3'-cmp + H+ in the periplasm. 2',3'-cyclic-nucleotide phosphodiesterase (CMP) (periplasm) (EC 3.1.4.16), encoded by WP_081790905.1.
- 3'-cmp + H2O → Cytidine + Phosphate in the periplasm. 3'-nucleotidase (CMP) (periplasm) (EC 3.1.3.6), encoded by WP_081790905.1.
- 2',3'-Cyclic AMP + H2O → 3'-AMP + H+ in the periplasm. 2',3'-cyclic-nucleotide phosphodiesterase (AMP) (periplasm) (EC 3.1.4.16), encoded by WP_081790905.1.
- 3'-AMP + H2O → Adenosine + Phosphate in the periplasm. 3'-nucleotidase (AMP) (periplasm) (EC 3.1.3.6), encoded by WP_081790905.1.
- 2',3'-Cyclic GMP + H2O → 3'-GMP + H+ in the periplasm. 2',3'-cyclic-nucleotide phosphodiesterase (GMP) (periplasm) (EC 3.1.4.16), encoded by WP_081790905.1.
- 3'-GMP + H2O → Guanosine + Phosphate in the periplasm. 3'-nucleotidase (GMP) (periplasm) (EC 3.1.3.6), encoded by WP_081790905.1.
- AMP + ATP ⇌ 2 ADP in the cytosol. Adenylate kinase (EC 2.7.4.3), encoded by WP_034356028.1.
- AMP + GTP ⇌ ADP + GDP in the cytosol. Adentylate kinase (GTP) (EC 2.7.4.4), encoded by WP_034356028.1.
- ATP → CAMP + Diphosphate in the cytosol. Adenylate cyclase (EC 4.6.1.1), encoded by WP_081790689.1.
- CAMP + H2O → AMP + H+ in the cytosol. 3',5'-cyclic-nucleotide phosphodiesterase (EC 3.1.4.53), encoded by WP_081790700.1.
- 2 ATP + H+ → P1,P4-Bis(5'-adenosyl) tetraphosphate + Diphosphate in the cytosol. Ap4A synthetase (EC 2.7.7), encoded by WP_034356611.1.
- P1,P4-Bis(5'-adenosyl) tetraphosphate + H2O → 2 ADP + 2 H+ in the cytosol. Ap4A hydrolase (EC 3.6.1.41), encoded by WP_034354434.1.
- ATP + H+ + H2O → ITP + Ammonium in the cytosol. ATP amine hydrolysis (spontaneous) (EC 3.5.4.18), spontaneous (no gene).
- AMP + ITP ⇌ ADP + IDP in the cytosol. Adentylate kinase (ITP), encoded by WP_034356028.1.
- H2O + ITP → H+ + IDP + Phosphate in the cytosol. Nucleoside-triphosphatase (ITP) (EC 3.6.1.5), encoded by WP_034355640.1 or WP_051517462.1.
- H2O + ITP → H+ + IMP + Diphosphate in the cytosol. Nucleoside triphosphate pyrophosphorylase (itp) (EC 3.6.1.8), encoded by WP_034356749.1 or WP_034359180.1.
- Cytosine + H+ + H2O → Ammonium + Uracil in the cytosol. Cytosine deaminase (EC 3.5.4.1), encoded by WP_051517232.1.
- Deoxyuridine + Phosphate ⇌ 2-Deoxy-D-ribose 1-phosphate + Uracil in the cytosol. Deoxyuridine phosphorylase (EC 2.4.2.4), encoded by WP_034355064.1 or WP_034355487.1 or WP_034358638.1.
- Deoxyadenosine + Phosphate ⇌ 2-Deoxy-D-ribose 1-phosphate + Adenine in the cytosol. Purine-nucleoside phosphorylase (Deoxyadenosine) (EC 2.4.2.1), encoded by WP_034355064.1 or WP_034358638.1.
- Deoxyguanosine + Phosphate ⇌ 2-Deoxy-D-ribose 1-phosphate + Guanine in the cytosol. Purine-nucleoside phosphorylase (Deoxyguanosine) (EC 2.4.2.4), encoded by WP_034358638.1.
- Deoxyinosine + Phosphate ⇌ 2-Deoxy-D-ribose 1-phosphate + Hypoxanthine in the cytosol. Purine-nucleoside phosphorylase (Deoxyinosine) (EC 2.4.2.4), encoded by WP_034358638.1.
- Phosphate + Thymidine ⇌ 2-Deoxy-D-ribose 1-phosphate + Thymine in the cytosol. Thymidine phosphorylase (EC 2.4.2.4), encoded by WP_034355487.1.
- H2O + Hypoxanthine + NAD+ → H+ + NADH + Xanthine in the cytosol. Hypoxanthine dehydrogenase (EC 1.17.1.4), encoded by WP_034358260.1 or (WP_034353989.1 and WP_034353991.1).
- Phosphate + Xanthosine ⇌ Alpha-D-Ribose 1-phosphate + Xanthine in the cytosol. Purine-nucleoside phosphorylase (Xanthosine) (EC 2.4.2.1), encoded by WP_034358638.1.
- Adenosine + Phosphate ⇌ Adenine + Alpha-D-Ribose 1-phosphate in the cytosol. Purine-nucleoside phosphorylase (Adenosine) (EC 2.4.2.1), encoded by WP_034355064.1 or WP_034358638.1.
- Adenine + H+ + H2O → Hypoxanthine + Ammonium in the cytosol. Adenine deaminase (EC 3.5.4.2), encoded by WP_034356108.1.
- Hypoxanthine + 5-Phospho-alpha-D-ribose 1-diphosphate → IMP + Diphosphate in the cytosol. Hypoxanthine phosphoribosyltransferase (Hypoxanthine) (EC 2.4.2.8), encoded by WP_034355085.1.
- Inosine + Phosphate ⇌ Hypoxanthine + Alpha-D-Ribose 1-phosphate in the cytosol. Purine-nucleoside phosphorylase (Inosine) (EC 2.4.2.15), encoded by WP_034358638.1.
- Guanosine + Phosphate ⇌ Guanine + Alpha-D-Ribose 1-phosphate in the cytosol. Purine-nucleoside phosphorylase (Guanosine) (EC 2.4.2.15), encoded by WP_034358638.1.
- Guanine + H+ + H2O → Ammonium + Xanthine in the cytosol. Guanine deaminase (EC 3.5.4.3), encoded by WP_034353984.1.
- H2O + NAD+ + Xanthine → H+ + NADH + Urate in the cytosol. Xanthine dehydrogenase (EC 1.17.1.4), encoded by WP_034358260.1 or (WP_034353989.1 and WP_034353991.1).
- 5-Phospho-alpha-D-ribose 1-diphosphate + Xanthine → Diphosphate + Xanthosine 5'-phosphate in the cytosol. Xanthine phosphoribosyltransferase (EC 2.4.2.8), encoded by WP_034355131.1.
- H2O + Xanthosine 5'-phosphate → Phosphate + Xanthosine in the cytosol. 5'-nucleotidase (XMP) (EC 3.1.3.5), encoded by WP_081790905.1.
- H2O + Xanthosine → D-Ribose + Xanthine in the cytosol. Xanthosine hydrolase (EC 3.2.2.1), encoded by WP_051517035.1.
- Guanine + 5-Phospho-alpha-D-ribose 1-diphosphate → GMP + Diphosphate in the cytosol. Guanine phosphoribosyltransferase (EC 2.4.2.8), encoded by WP_034355085.1 or WP_034356294.1.
- ATP + GMP ⇌ ADP + GDP in the cytosol. Guanylate kinase (GMP:ATP) (EC 2.7.4.8), encoded by WP_034354402.1 or WP_034360284.1.
- GMP + H2O → Guanosine + Phosphate in the cytosol. 5'-nucleotidase (GMP) (EC 3.1.3.5), encoded by WP_081790905.1.
- Phosphate + Uridine ⇌ Alpha-D-Ribose 1-phosphate + Uracil in the cytosol. Pyrimidine-nucleoside phosphorylase (uracil) (EC 2.4.2.3), encoded by WP_034355487.1.
- 5-Phospho-alpha-D-ribose 1-diphosphate + Uracil → Diphosphate + UMP in the cytosol. Uracil phosphoribosyltransferase (EC 2.4.2.9), encoded by WP_034355168.1 or WP_034357482.1.
- H2O + UMP → Phosphate + Uridine in the cytosol. 5'-nucleotidase (UMP) (EC 3.1.3.5), encoded by WP_034360319.1 or WP_081790905.1.
- ATP + Uridine → ADP + H+ + UMP in the cytosol. Uridine kinase  ATPUridine (EC 2.7.1.48), encoded by WP_034360703.1.
- ATP + UMP ⇌ ADP + UDP in the cytosol. UMP kinase (EC 2.7.4.4), encoded by WP_034360128.1 or WP_081790911.1.
- GTP + Uridine → GDP + H+ + UMP in the cytosol. Uridine kinase (GTP:Uridine) (EC 2.7.1.48), encoded by WP_034360703.1.
- Adenine + 5-Phospho-alpha-D-ribose 1-diphosphate → AMP + Diphosphate in the cytosol. Adenine phosphoribosyltransferase (EC 2.4.2.8), encoded by WP_034356294.1.
- ATP + CMP ⇌ ADP + CDP in the cytosol. Cytidylate kinase (CMP) (EC 2.7.4.25), encoded by WP_081790911.1.
- ATP + CDP ⇌ ADP + CTP in the cytosol. Nucleoside-diphosphate kinase (ATP:CDP) (EC 2.7.4.6), encoded by WP_034358874.1.
- CTP + H2O → CDP + H+ + Phosphate in the cytosol. Nucleoside-triphosphatase (CTP) (EC 3.6.1.5), encoded by WP_034355640.1.
- CDP + H+ + Phosphoenolpyruvate → CTP + Pyruvate in the cytosol. Pyruvate kinase(4) (EC 2.7.1.40), encoded by WP_034354379.1.
- CTP + H2O → CMP + H+ + Diphosphate in the cytosol. Nucleoside triphosphate pyrophosphorylase (ctp) (EC 3.6.1.8), encoded by WP_034356444.1 or WP_034356749.1.
- CDP + Reduced thioredoxin → DCDP + H2O + Oxidized thioredoxin in the cytosol. Ribonucleoside-diphosphate reductase (CDP) (EC 1.17.4.1), encoded by WP_034356001.1 or WP_034359949.1 or WP_034360590.1.
- ATP + DCMP ⇌ ADP + DCDP in the cytosol. Cytidylate kinase (dCMP) (EC 2.7.4.25), encoded by WP_081790911.1.
- ATP + DCDP ⇌ ADP + DCTP in the cytosol. Nucleoside-diphosphate kinase (ATP:dCDP) (EC 2.7.4.6), encoded by WP_034358874.1.
- DCTP + H+ + H2O → DUTP + Ammonium in the cytosol. DCTP deaminase (EC 3.5.4.13), encoded by WP_034357191.1.
- DUTP + H2O → DUMP + H+ + Diphosphate in the cytosol. DUTP diphosphatase (EC 3.6.1.23), encoded by WP_034353298.1.
- DUMP + H2O → Deoxyuridine + Phosphate in the cytosol. 5'-nucleotidase (dUMP) (EC 3.1.3.89), encoded by WP_034360319.1 or WP_081790905.1.
- ATP + Deoxyuridine → ADP + DUMP + H+ in the cytosol. Deoxyuridine kinase (ATP:Deoxyuridine) (EC 2.7.1.21), encoded by WP_034355001.1.
- DUMP + 5,10-Methylenetetrahydrofolate → 7,8-Dihydrofolate + DTMP in the cytosol. Thymidylate synthase (EC 2.1.1.45), encoded by WP_034356843.1.
- ATP + DTMP ⇌ ADP + DTDP in the cytosol. DTMP kinase (EC 2.7.4.9), encoded by WP_034357738.1.
- ATP + DTDP ⇌ ADP + DTTP in the cytosol. Nucleoside-diphosphate kinase (ATP:dTDP) (EC 2.7.4.6), encoded by WP_034358874.1.
- DTTP + H2O → DTMP + H+ + Diphosphate in the cytosol. Nucleoside triphosphate pyrophosphorylase (dttp) (EC 3.6.1.19), encoded by WP_034353298.1 or WP_034356749.1.
- DTMP + H2O → Phosphate + Thymidine in the cytosol. 5'-nucleotidase (dTMP) (EC 3.1.3.89), encoded by WP_034360319.1 or WP_081790905.1.
- ATP + Thymidine → ADP + DTMP + H+ in the cytosol. Thymidine kinase (ATP:thymidine) (EC 2.7.1.21), encoded by WP_034355001.1.
- ATP + DUMP ⇌ ADP + DUDP in the cytosol. Uridylate kinase (dUMP) (EC 2.7.4.9), encoded by WP_034360128.1.
- ATP + DUDP ⇌ ADP + DUTP in the cytosol. Nucleoside-diphosphate kinase (ATP:dUDP) (EC 2.7.4.6), encoded by WP_034358874.1.
- DCTP + H2O → DCMP + H+ + Diphosphate in the cytosol. Nucleoside triphosphate pyrophosphorylase (dctp) (EC 3.6.1.65), encoded by WP_034353298.1 or WP_034356444.1 or WP_034356749.1.
- DCMP + H2O → Deoxycytidine + Phosphate in the cytosol. 5'-nucleotidase (dCMP) (EC 3.1.3.89), encoded by WP_081790905.1.
- Deoxycytidine + H+ + H2O → Deoxyuridine + Ammonium in the cytosol. Deoxycytidine deaminase (EC 3.5.4.5), encoded by WP_034360247.1.
- 2 GTP → 2 Diphosphate + Cyclic diguanosine monophosphate in the cytosol. Diguanylate cyclase, encoded by WP_034352001.1 or WP_034352991.1 or WP_034354974.1 or WP_034355937.1 or WP_034356571.1 or WP_034358254.1 or WP_034359894.1 or WP_034360006.1 or WP_051517342.1 or WP_051517343.1 or WP_051517387.1 or WP_081790766.1 or WP_081790794.1.
- GTP + 2 H2O → GMP + 2 H+ + 2 Phosphate in the cytosol. GTP diphosphohydrolase (EC 3.6.1.5), encoded by WP_034360187.1.
- GTP + H+ + H2O → Ammonium + XTP in the cytosol. GTP amine hydrolysis (spontaneous), spontaneous (no gene).
- H2O + XTP → H+ + Diphosphate + Xanthosine 5'-phosphate in the cytosol. Nucleoside triphosphate pyrophosphorylase (xtp) (EC 3.6.1.66), encoded by WP_034359180.1.
- H2O + Inosine → Hypoxanthine + D-Ribose in the cytosol. Inosine hydrolase (EC 3.2.2.8), encoded by WP_051517035.1.
- H2O + 5-Phosphoguanylyl(3->5)guanosine → 2 GMP + H+ in the cytosol. Linear diguanylate phosphodiesterase, no gene assigned.
- ATP + GDP ⇌ ADP + GTP in the cytosol. Nucleoside-diphosphate kinase (ATP:GDP) (EC 2.7.4.6), encoded by WP_034358874.1.
- ATP + UDP ⇌ ADP + UTP in the cytosol. Nucleoside-diphosphate kinase (ATP:UDP) (EC 2.7.4.6), encoded by WP_034358874.1.
- H2O + UTP → H+ + Diphosphate + UMP in the cytosol. Nucleoside triphosphate pyrophosphorylase (utp) (EC 3.6.1.8), encoded by WP_034356749.1.
- ATP + H+ + Nicotinate D-ribonucleotide ⇌ Deamino-NAD+ + Diphosphate in the cytosol. Nicotinate-nucleotide adenylyltransferase (EC 2.7.7.18), encoded by WP_051517489.1.
- H2O + UMP → Phosphate + Uridine in the periplasm. 5'-nucleotidase (UMP) (EC 3.1.3.5), encoded by WP_034360877.1.
- CMP + H2O → Cytidine + Phosphate in the cytosol. 5'-nucleotidase (CMP) (EC 3.1.3.91), encoded by WP_081790905.1.
- Cytidine + H+ + H2O → Ammonium + Uridine in the cytosol. Cytidine deaminase (EC 3.5.4.5), encoded by WP_034360247.1.
- ATP + Cytidine → ADP + CMP + H+ in the cytosol. ATP:cytidine 5'-phosphotransferase (EC 2.7.1.48), encoded by WP_034360703.1.
- Cytidine + GTP → CMP + GDP + H+ in the cytosol. Cytidine kinase (GTP) (EC 2.7.1.48), encoded by WP_034360703.1.
- AMP + H2O → Adenosine + Phosphate in the cytosol. 5'-nucleotidase (AMP) (EC 3.1.3.5), encoded by WP_081790905.1.
- Adenosine + ATP → ADP + AMP + H+ in the cytosol. Adenosine kinase (EC 2.7.1.74), encoded by WP_034356028.1 or WP_034359613.1.
- GTP + H2O → GDP + H+ + Phosphate in the cytosol. Nucleoside-triphosphatase (GTP) (EC 3.6.5.6), encoded by WP_034355640.1.
- GTP + H2O → GMP + H+ + Diphosphate in the cytosol. Nucleoside triphosphate pyrophosphorylase (gtp) (EC 3.6.1.8), encoded by WP_034356749.1 or WP_034357415.1 or WP_081790843.1.
- ATP + H2O → AMP + H+ + Diphosphate in the cytosol. Nucleoside triphosphate pyrophosphorylase (atp) (EC 3.6.1.8), encoded by WP_034356749.1.
- H+ + Phosphoenolpyruvate + UDP → Pyruvate + UTP in the cytosol. Pyruvate kinase(2) (EC 2.7.1.40), encoded by WP_034354379.1.
- GDP + H+ + Phosphoenolpyruvate → GTP + Pyruvate in the cytosol. Pyruvate kinase(3) (EC 2.7.1.40), encoded by WP_034354379.1.
- ADP + Reduced thioredoxin → DADP + H2O + Oxidized thioredoxin in the cytosol. Ribonucleoside-diphosphate reductase (ADP) (EC 1.17.4.1), encoded by WP_034356001.1 or WP_034359949.1 or WP_034360590.1.
- ATP + DAMP ⇌ ADP + DADP in the cytosol. Deoxyadenylate kinase (EC 2.7.4.3), encoded by WP_034356028.1 or WP_034358469.1.
- ATP + DADP ⇌ ADP + DATP in the cytosol. Nucleoside-diphosphate kinase (ATP:dADP) (EC 2.7.4.6), encoded by WP_034358874.1.
- DATP + H+ + H2O → DITP + Ammonium in the cytosol. DATP amine hydrolysis (spontaneous), spontaneous (no gene).
- DITP + H2O → DIDP + H+ + Phosphate in the cytosol. Nucleoside-triphosphatase (dITP), encoded by WP_051517462.1.
- DITP + H2O → DIMP + H+ + Diphosphate in the cytosol. Nucleoside triphosphate pyrophosphorylase (ditp) (EC 3.6.1.66), encoded by WP_034356749.1 or WP_034359180.1.
- DIMP + H2O → Deoxyinosine + Phosphate in the cytosol. 5'-nucleotidase (dIMP), no gene assigned.
- DATP + H2O → DAMP + H+ + Diphosphate in the cytosol. Nucleoside triphosphate pyrophosphorylase (datp) (EC 3.6.1.19), encoded by WP_034356749.1 or WP_034360661.1.
- DAMP + H2O → Deoxyadenosine + Phosphate in the cytosol. 5'-nucleotidase (dAMP) (EC 3.1.3.89), encoded by WP_081790905.1.
- GDP + Reduced thioredoxin → DGDP + H2O + Oxidized thioredoxin in the cytosol. Ribonucleoside-diphosphate reductase (GDP) (EC 1.17.4.1), encoded by WP_034356001.1 or WP_034359949.1 or WP_034360590.1.
- ATP + DGMP ⇌ ADP + DGDP in the cytosol. Deoxyguanylate kinase (dGMP:ATP) (EC 2.7.4.8), encoded by WP_034354402.1 or WP_034360284.1.
- ATP + DGDP ⇌ ADP + DGTP in the cytosol. Nucleoside-diphosphate kinase (ATP:dGDP) (EC 2.7.4.6), encoded by WP_034358874.1.
- DGTP + H2O → DGMP + H+ + Diphosphate in the cytosol. Nucleoside triphosphate pyrophosphorylase (dgtp) (EC 3.6.1.19), encoded by WP_034356749.1 or WP_034357415.1 or WP_081790843.1.
- DGMP + H2O → Deoxyguanosine + Phosphate in the cytosol. 5'-nucleotidase (dGMP) (EC 3.1.3.89), encoded by WP_081790905.1.
- DGTP + H2O → Deoxyguanosine + Inorganic triphosphate in the cytosol. Nucleoside triphosphate tripolyhydrolase (EC 3.1.5.1), encoded by WP_034358495.1.
- Reduced thioredoxin + UDP → DUDP + H2O + Oxidized thioredoxin in the cytosol. Ribonucleoside-diphosphate reductase (UDP) (EC 1.17.4.1), encoded by WP_034356001.1 or WP_034359949.1 or WP_034360590.1.

Genes: WP_081790905.1, WP_034356108.1, WP_034356028.1, WP_081790689.1, WP_034359613.1, WP_034356294.1, WP_034354434.1, WP_034356611.1, WP_051517232.1, WP_034360247.1, WP_034360703.1, WP_081790911.1, WP_034358469.1, WP_034357191.1, WP_034354402.1, WP_034360284.1, WP_034352001.1, WP_034352991.1, WP_034354974.1, WP_034355937.1, WP_034356571.1, WP_034358254.1, WP_034359894.1, WP_034360006.1, WP_051517342.1, WP_051517343.1, WP_051517387.1, WP_081790766.1, WP_081790794.1, WP_034357738.1, WP_034355001.1, WP_034355064.1, WP_034355487.1, WP_034358638.1, WP_034353298.1, WP_034360187.1, WP_034353984.1, WP_034355085.1, WP_034358260.1, WP_034353989.1, WP_034353991.1, WP_051517035.1, WP_034358874.1, WP_051517489.1, WP_034360319.1, WP_034360877.1, WP_034355640.1, WP_051517462.1, WP_034356749.1, WP_034357415.1, WP_081790843.1, WP_034359180.1, WP_034356444.1, WP_034360661.1, WP_034358495.1, WP_081790700.1, WP_034354379.1, WP_034356001.1, WP_034359949.1, WP_034360590.1, WP_034356843.1, WP_034360128.1, WP_034355168.1, WP_034357482.1, WP_034355131.1